MapMan bin: DNA damage response > mismatch repair (MMR) > MLH1-PMS1 heterodimer > component PMS1
Species: Beta vulgaris subsp. vulgaris
Database: MapMan bin assignment (MapMan store resource 534)
Identifier: 14.7.2.2
Parent bin: DNA damage response > mismatch repair (MMR) > MLH1-PMS1 heterodimer

Genes assigned to this bin (1):
- bv1_013620_wrjg
